Organism: Cucumis sativus L.
Source: MapMan bin assignment (PLAZA 5.0)

Genes assigned to this bin (1):
- CsaV3_3G006320

MapMan bin: Cellular respiration > oxidative phosphorylation > cytochrome c oxidase complex > accessory assembly components > component COX17
Identifier: 2.4.5.2.5
Parent bin: Cellular respiration > oxidative phosphorylation > cytochrome c oxidase complex > accessory assembly components
